# Pentose phosphate pathway - Tessaracoccus flavus
KEGG pathway tfl00030
Organism: Tessaracoccus flavus (Prokaryotes > Bacteria > Actinomycetota > Tessaracoccus)
Genes are placed on KEGG's reference pathway by orthology. The organism may not use every step.
Class: Metabolism > Carbohydrate metabolism

[Pentose phosphate pathway (Pentose phosphate cycle) (module M00004, complete in this genome)]
(1) beta-D-Glucose 6-phosphate => D-Glucono-1,5-lactone 6-phosphate. beta-D-Glucose 6-phosphate + NADP+ <=> D-Glucono-1,5-lactone 6-phosphate + NADPH + H+ (R02736, EC 1.1.1.363, 1.1.1.49). Catalysed by glucose-6-phosphate 1-dehydrogenase: RPIT_04270. Alternatively: beta-D-Glucose 6-phosphate + NAD+ <=> D-Glucono-1,5-lactone 6-phosphate + NADH + H+ (R10907, EC 1.1.1.363, 1.1.1.388). Catalysed by glucose-6-phosphate 1-dehydrogenase: RPIT_04270; NAD+ dependent glucose-6-phosphate dehydrogenase: RPIT_03130.
(2) D-Glucono-1,5-lactone 6-phosphate => 6-Phospho-D-gluconate. D-Glucono-1,5-lactone 6-phosphate + H2O <=> 6-Phospho-D-gluconate (R02035, EC 3.1.1.31). Catalysed by 6-phosphogluconolactonase: RPIT_04260; 6-phosphogluconolactonase: RPIT_14575.
(3) 6-Phospho-D-gluconate => D-Ribulose 5-phosphate. 6-Phospho-D-gluconate + NADP+ <=> D-Ribulose 5-phosphate + CO2 + NADPH + H+ (R01528, EC 1.1.1.44). Catalysed by 6-phosphogluconate dehydrogenase: RPIT_08955. Alternatively: 6-Phospho-D-gluconate + NAD+ <=> D-Ribulose 5-phosphate + CO2 + NADH + H+ (R10221, EC 1.1.1.343). Catalysed by 6-phosphogluconate dehydrogenase: RPIT_08955.
(4) D-Ribulose 5-phosphate <=> D-Xylulose 5-phosphate (R01529, EC 5.1.3.1). Catalysed by ribulose-phosphate 3-epimerase: RPIT_06130.
(5) From the product of step 3: D-Ribulose 5-phosphate <=> D-Ribose 5-phosphate. D-Ribose 5-phosphate <=> D-Ribulose 5-phosphate (R01056, EC 5.3.1.6). Catalysed by ribose 5-phosphate isomerase B: RPIT_08915.
(6) D-Ribose 5-phosphate + D-Xylulose 5-phosphate <=> Sedoheptulose 7-phosphate + D-Glyceraldehyde 3-phosphate. Sedoheptulose 7-phosphate + D-Glyceraldehyde 3-phosphate <=> D-Ribose 5-phosphate + D-Xylulose 5-phosphate (R01641, EC 2.2.1.1). Catalysed by transketolase: RPIT_13870, RPIT_13875, RPIT_10275.
(7) Sedoheptulose 7-phosphate + D-Glyceraldehyde 3-phosphate <=> D-Erythrose 4-phosphate + D-Fructose 6-phosphate (R08575, EC 2.2.1.2). Catalysed by transaldolase: RPIT_12800, RPIT_03225.
(8) D-Erythrose 4-phosphate + D-Xylulose 5-phosphate <=> D-Fructose 6-phosphate + D-Glyceraldehyde 3-phosphate. D-Fructose 6-phosphate + D-Glyceraldehyde 3-phosphate <=> D-Erythrose 4-phosphate + D-Xylulose 5-phosphate (R01067, EC 2.2.1.1). Catalysed by transketolase: RPIT_13870, RPIT_13875, RPIT_10275.
(9) D-Fructose 6-phosphate <=> alpha-D-Glucose 6-phosphate. alpha-D-Glucose 6-phosphate <=> D-Fructose 6-phosphate (R13199, EC 5.3.1.9). Catalysed by glucose-6-phosphate isomerase: RPIT_00620.
(10) alpha-D-Glucose 6-phosphate <=> beta-D-Glucose 6-phosphate (R02739, EC 5.3.1.9). Catalysed by glucose-6-phosphate isomerase: RPIT_00620.

[Formaldehyde assimilation, ribulose monophosphate pathway (module M00345, partly present)]
(1) D-Ribulose 5-phosphate + Formaldehyde <=> D-arabino-Hex-3-ulose 6-phosphate. Reaction R05338. No gene is listed for this step.
(2) D-arabino-Hex-3-ulose 6-phosphate <=> D-Fructose 6-phosphate. Reaction R05339. No gene is listed for this step.
(3) D-Fructose 6-phosphate => D-Fructose 1,6-bisphosphate. ATP + D-Fructose 6-phosphate <=> ADP + D-Fructose 1,6-bisphosphate (R00756, EC 2.7.1.11). Catalysed by 6-phosphofructokinase 1: RPIT_05260; ATP-dependent phosphofructokinase / diphosphate-dependent phosphofructokinase: RPIT_00675.
(4) D-Fructose 1,6-bisphosphate <=> D-Glyceraldehyde 3-phosphate. D-Fructose 1,6-bisphosphate <=> Glycerone phosphate + D-Glyceraldehyde 3-phosphate (R01068, EC 4.1.2.13). Catalysed by fructose-bisphosphate aldolase, class I: RPIT_09190; fructose-bisphosphate aldolase, class II: RPIT_11555.

[Further reactions]
- D-Ribose 5-phosphate <=> 5-Phospho-alpha-D-ribose 1-diphosphate. ATP + D-Ribose 5-phosphate <=> AMP + 5-Phospho-alpha-D-ribose 1-diphosphate (R01049, EC 2.7.6.1). Catalysed by ribose-phosphate pyrophosphokinase: RPIT_14185, RPIT_10740.
- D-Fructose 6-phosphate <=> D-Fructose 1,6-bisphosphate. Diphosphate + D-Fructose 6-phosphate <=> Orthophosphate + D-Fructose 1,6-bisphosphate (R00764, EC 2.7.1.90). Catalysed by diphosphate-dependent phosphofructokinase: RPIT_05755; ATP-dependent phosphofructokinase / diphosphate-dependent phosphofructokinase: RPIT_00675.
- alpha-D-Glucose 6-phosphate <=> beta-D-Fructose 6-phosphate (R02740, EC 5.3.1.9). Catalysed by glucose-6-phosphate isomerase: RPIT_00620.
- D-Gluconic acid => 6-Phospho-D-gluconate. ATP + D-Gluconic acid <=> ADP + 6-Phospho-D-gluconate (R01737, EC 2.7.1.12). Catalysed by gluconokinase: RPIT_12510.
- D-Ribose <=> D-Ribose 5-phosphate. ATP + D-Ribose <=> ADP + D-Ribose 5-phosphate (R01051, EC 2.7.1.15). Catalysed by ribokinase: RPIT_12625.
- alpha-D-Ribose 1-phosphate <=> D-Ribose 5-phosphate (R01057, EC 5.4.2.2). Catalysed by phosphoglucomutase: RPIT_06595.
- 2-Deoxy-D-ribose 5-phosphate <=> D-Glyceraldehyde 3-phosphate. 2-Deoxy-D-ribose 5-phosphate <=> D-Glyceraldehyde 3-phosphate + Acetaldehyde (R01066, EC 4.1.2.4). Catalysed by deoxyribose-phosphate aldolase: RPIT_12170.
- Deoxyribose <=> 2-Deoxy-D-ribose 5-phosphate. 2-Deoxy-D-ribose 5-phosphate + ADP <=> Deoxyribose + ATP (R02750, EC 2.7.1.15). Catalysed by ribokinase: RPIT_12625.

[Modules complete in this genome]
- Pentose phosphate pathway (Pentose phosphate cycle) (M00004)
- PRPP biosynthesis, ribose-5P => PRPP (M00005)
- Pentose phosphate pathway, oxidative phase, glucose-6P => ribulose-5P (M00006)
- Pentose phosphate pathway, non-oxidative phase, fructose-6P => ribose-5P (M00007)
